MapMan bin: Polyamine metabolism > spermidine biosynthesis > spermidine synthase
Species: Medicago truncatula
Database: MapMan bin assignment (PLAZA 5.0)
Identifier: 8.2.2
Parent bin: Polyamine metabolism > spermidine biosynthesis

Genes assigned to this bin (2):
- Medtr5g034470
- Medtr8g063940
